UDP-alpha-D-glucuronate biosynthesis in Pseudoalteromonas piratica

Class: Nucleotide-sugar biosynthesis. Proteins placed by automatic annotation (unreviewed entries).

Sub-pathway: UDP-alpha-D-glucuronate from UDP-alpha-D-glucose
Step 1 of 1: UDP-glucose 6-dehydrogenase (EC 1.1.1.22). Genes: OM33_09900 (A0A0A7EH88), OM33_18220 (A0A0A7EM13)
  UDP-alpha-D-glucose + 2 NAD(+) + H2O = UDP-alpha-D-glucuronate + 2 NADH + 3 H(+) [RHEA:23596]
